Histidine metabolism in Phytophthora infestans (strain T30-4)
Subsystem of Path2Models BMID000000140564, a genome-scale metabolic model of Phytophthora infestans (strain T30-4). It holds 8 reactions and 10 genes.
The model assigns no subsystems; reactions are grouped by the KEGG pathway of their KEGG reaction, so a group may be only a fragment of its pathway. Arrows are two-way because the pipeline did not curate directions.

reaction | equation | compartment | EC | gene rule | PMID
4-imidazolone-5-propanoate amidohydrolase | H(+) + H2O + 4-Imidazolone-5-propanoate <=> H(+) + N-formimidoyl-L-glutamate(1-) | intracellular | 3.5.2.7 | PITG_00578 | -
4,5-Dihydro-4-oxo-5-imidazolepropanoate hydro-lyase | H(+) + 4-Imidazolone-5-propanoate <=> H(+) + H2O + trans-urocanate | intracellular | 4.2.1.49 | PITG_13490 | -
L-histidine ammonia-lyase (urocanate-forming) | NH4(+) + trans-urocanate <=> L-histidine zwitterion | intracellular | 4.3.1.3 | PITG_15100 | -
Imidazole acetaldehyde:NAD+ oxidoreductase | 2 H(+) + NADH(2-) + imidazole-4-acetate <=> imidazole-4-acetaldehyde + H2O + NAD(+) | intracellular | 1.2.1.3 | PITG_05462 or PITG_10940 | -
1-(5-phospho-D-ribosyl)-ATP:diphosphate phospho-alpha-D-ribosyl-transferase | ATP + 5-phosphoribosyl diphosphate <=> diphosphate(3-) + 1-(5-phospho-D-ribosyl)-ATP | intracellular | 2.4.2.17 | PITG_09582 or PITG_09640 | -
5-Amino-2-oxopentanoate:2-oxoglutarate aminotransferase | 3-(imidazol-4-yl)-2-oxopropyl phosphate(2-) + L-glutamate <=> L-histidinol phosphate(1-) + 2-oxoglutarate | intracellular | 2.6.1.9 | PITG_03620 | -
N-(5'-Phospho-D-ribosylformimino)-5-amino-1- (5''-phospho-D-ribosyl)-4-imidazolecarboxamide ketol-isomerase | 1-(5-phospho-D-ribosyl)-5-[(5-phospho-D-ribosylamino)methylideneamino]imidazole-4-carboxamide(4-) <=> 5-[(5-phospho-1-deoxy-D-ribulos-1-ylimino)methylamino]-1-(5-phospho-D-ribosyl)imidazole-4-carboxamide | intracellular | 5.3.1.16 | PITG_14634 | -
R04558 | H(+) + D-erythro-1-(imidazol-4-yl)glycerol 3-phosphate(2-) + 5-amino-1-(5-phospho-D-ribosyl)imidazole-4-carboxamide(2-) + L-glutamate <=> 5-[(5-phospho-1-deoxy-D-ribulos-1-ylimino)methylamino]-1-(5-phospho-D-ribosyl)imidazole-4-carboxamide + L-glutamine zwitterion | intracellular | 2.4.2.-, 4.1.3.- | PITG_05245 | -